Organism: Chlamydomonas reinhardtii
Source: MapMan bin assignment (PLAZA 5.0)

Genes assigned to this bin (1):
- CHLRE_02g073800v5 (uncharacterized protein)

MapMan bin: Cellular respiration > tricarboxylic acid cycle > succinate dehydrogenase complex > assembly > assembly factor (SDHAF4)
Identifier: 2.3.6.2.2
Parent bin: Cellular respiration > tricarboxylic acid cycle > succinate dehydrogenase complex > assembly
